Riboflavin biosynthesis in Sphingobium lactosutens DS20

Class: Cofactor biosynthesis. Proteins placed by automatic annotation (unreviewed entries).

Sub-pathway: 2-hydroxy-3-oxobutyl phosphate from D-ribulose 5-phosphate
Step 1 of 1: 3,4-dihydroxy-2-butanone-4-phosphate synthase (EC 4.1.99.12). Genes: ribB (RLDS_12910, T0HE36)
  D-ribulose 5-phosphate = (2S)-2-hydroxy-3-oxobutyl phosphate + formate + H(+) [RHEA:18457]

Sub-pathway: 5-amino-6-(D-ribitylamino)uracil from GTP
Step 1 of 4: GTP cyclohydrolase II (EC 3.5.4.25). Genes: ribA (RLDS_15390, T0IPB5)
  GTP + 4 H2O = 2,5-diamino-6-hydroxy-4-(5-phosphoribosylamino)-pyrimidine + formate + 2 phosphate + 3 H(+) [RHEA:23704]

Sub-pathway: riboflavin from 2-hydroxy-3-oxobutyl phosphate and 5-amino-6-(D-ribitylamino)uracil
Step 1 of 2: 6,7-dimethyl-8-ribityllumazine synthase (EC 2.5.1.78). Genes: ribH (RLDS_12905, T0IS13)
  (2S)-2-hydroxy-3-oxobutyl phosphate + 5-amino-6-(D-ribitylamino)uracil = 6,7-dimethyl-8-(1-D-ribityl)lumazine + phosphate + 2 H2O + H(+) [RHEA:26152]

Not placed at a step:
Other members. Genes: RLDS_21065 (T0H7E7), RLDS_12920 (T0HR51)
